Riboflavin biosynthesis in Eremothecium cymbalariae DBVPG#7215

Class: Cofactor biosynthesis. Proteins placed by automatic annotation (unreviewed entries).

Sub-pathway: 2-hydroxy-3-oxobutyl phosphate from D-ribulose 5-phosphate
Step 1 of 1: 3,4-dihydroxy-2-butanone-4-phosphate synthase (EC 4.1.99.12). Genes: Ecym_2785 (G8JQ20)
  D-ribulose 5-phosphate = (2S)-2-hydroxy-3-oxobutyl phosphate + formate + H(+) [RHEA:18457]

Sub-pathway: riboflavin from 2-hydroxy-3-oxobutyl phosphate and 5-amino-6-(D-ribitylamino)uracil
Step 1 of 2: 6,7-dimethyl-8-ribityllumazine synthase (EC 2.5.1.78). Genes: Ecym_2009 (G8JNF9)
  (2S)-2-hydroxy-3-oxobutyl phosphate + 5-amino-6-(D-ribitylamino)uracil = 6,7-dimethyl-8-(1-D-ribityl)lumazine + phosphate + 2 H2O + H(+) [RHEA:26152]
